Exchange and demand reactions in Fusarium venenatum
Subsystem of Fusarium venenatum A3/5 draft: iJB1325 (CBS 513.88) transferred, no curation (MGuo-Lab/Fvenenatum-GEM), a genome-scale metabolic model of Fusarium venenatum. It holds 385 reactions.

Boundary reactions, extracellular, leaves the system: Gallic acid; 3-cyanopyridine (extracellular); 3-Hydroxybenzoate (extracellular); Alpha-amylase (secreted to the medium); Acetaldehyde (extracellular); Acetate (extracellular); cis-Aconitate; Adenine (extracellular); 2-Oxoglutarate (extracellular); L-Alanine (extracellular); AMP (extracellular); Anthranilate (extracellular); D-Arabitol (extracellular); D-Arabinose (extracellular); L-Arginine (extracellular); L-Asparagine (extracellular); L-Aspartate (extracellular); Allantoin (extracellular); ATP (extracellular); Allantoate (extracellular); Benzoic acid (extracellular); beta-Alanine (extracellular); Benzylamine (extracellular); beta-D-Glucose (extracellular); Benzonitrile (extracellular); Biotin; Butylamine (extracellular); Decanoate (extracellular); Dodecanoate (extracellular); Tetradecanoate (extracellular); Tetradecenoate (extracellular); Pentadecanoate (extracellular); Hexadecanoate (extracellular); Hexadecenoate (extracellular); Hexadecadienoate (extracellular); Heptadecanoate (extracellular); Heptadecenoate (extracellular); Octadecanoate (extracellular); Octadecenoate (extracellular); Octadecadienoate (extracellular); Octadecatrienoate (extracellular); Nonadecanoate (extracellular); Nonadecenoate (extracellular); Nonadecadienoate (extracellular); Eicosanoate (extracellular); Butanoate (extracellular); Hexanoate (extracellular); Octanoate (extracellular); 3',5'-Cyclic AMP (extracellular); Cellobiose (extracellular); Choline sulfate (extracellular); Citrate (extracellular); L-Citrulline (extracellular); Carbon dioxide (extracellular); 4-Coumarate (extracellular); L-Cysteine (extracellular); D-Glucose (extracellular); 3-Dehydroshikimate (extracellular); (R)-Mandelate (extracellular); Dimethylterephthalate (extracellular); Dethiobiotin (extracellular); D-Erythrose (extracellular); Erythritol (extracellular); Ethanol (extracellular); L-Erythrulose (extracellular); Ferulic acid (extracellular); Formate (extracellular); D-Fructose (extracellular); Fumarate (extracellular); 4-Aminobutanoate (extracellular); D-Galactonate (extracellular); Galactitol (extracellular); D-Galacturonate (extracellular); Glucoamylase (secreted to the medium); D-Galactose (extracellular); D-Glucono-1,5-lactone (extracellular); D-Gluconate (extracellular); D-Glucuronate (extracellular); Glycerol (extracellular); L-Glutamine (extracellular); L-Glutamate (extracellular); Glycine (extracellular); Glycerone, Dihydroxyacetone (extracellular); Proton (extracellular); Hydrogen peroxide (extracellular); Sulfite (extracellular); L-Histidine (extracellular); Nitrate (extracellular); Hypoxanthine (extracellular); Isocitrate (extracellular); L-Iditol (extracellular); L-Isoleucine (extracellular); Indole (extracellular); L-Kynurenine (extracellular); D-Lactate (extracellular); Lactose (extracellular); L-Arabitol (extracellular); L-Arabinose (extracellular); L-Leucine (extracellular); L-Lactate (extracellular); (S)-Mandelate (extracellular); L-Xylulose (extracellular); L-Lysine (extracellular); (S)-Malate (extracellular); D-Mannose (extracellular); Melibiose (extracellular); L-Methionine (extracellular); Methanol (extracellular); Maltose (extracellular); D-Mannitol (extracellular); Ammonia (extracellular); Nicotinate (extracellular); Nicotinamide (extracellular); Oxaloacetate (extracellular); L-Ornithine (extracellular); Ochratoxin A (extracellular); Oxalate (extracellular); Protocatechuate (extracellular); Pentylamine (extracellular); Phenylacetate (extracellular); Phenylacetaldehyde (extracellular); L-Phenylalanine (extracellular); Phenylpyruvate (extracellular); L-Proline (extracellular); Propionaldehyde (extracellular); Propanoate (extracellular); Pyruvate (extracellular); Quinate (extracellular); Quinolinate (extracellular); Raffinose (extracellular); Resorcinol (extracellular); L-Rhamnose (extracellular); D-Ribose (extracellular); Ribitol (extracellular); D-Ribulose (extracellular); Salicylate (extracellular); L-Serine (extracellular); Shikimate (extracellular); L-Sorbose (extracellular); D-Sorbitol (extracellular); Stachyose (extracellular); Succinate (extracellular); Sucrose (extracellular); Tannic acid (extracellular); Tartrate (extracellular); L-Threonine (extracellular); Terephthalate (extracellular); alpha,alpha-Trehalose (extracellular); L-Tryptophan (extracellular); L-Tyrosine (extracellular).

Boundary reactions, extracellular, leaves the system: Uracil (extracellular); Urea (extracellular); Uridine (extracellular); L-Valine (extracellular); Vanillate (extracellular); Xanthine (extracellular); Xylitol (extracellular); D-Xylulose (extracellular); D-Xylose (extracellular); Potassium (extracellular); Calcium cation; Nitrite; D-Glucosamine; myo-Inositol; acetamide; Cyanide; Phenylacetonitrile; (R)-Mandelonitrile; (S)-Mandelonitrile; Yanuthone D; Yanuthone E; Yanuthone X1; Yanuthone X2; Yanuthone M; Yanuthone L; Yanuthone K; Yanuthone J; m-Cresol; Toluquinol; 7-deacetoxyyanuthone A; Yanuthone F; Yanuthone G; 22-deacetylyanuthone A; Yanuthone H; Yanuthone I; Azanigerone A; Azanigerone E; Azanigerone F; FK17-P2a; 5-aminolevulinic acid; Coprogen B without iron bound; Taurine; Ethanesulfonic acid; Thiamine; 4-Hydroxybenzoic acid; Catechol; Orcinol; pyrogallol; Styrene; Sorbic acid; Rutin; trans-caffeic acid; Funalenone; Agmatine; 4-Guanidinobutanoate; Putrescine; Methylamine; n-hexylamine; hexanal; propylamine; 1,3-Diaminopropane; Cyanate; Dinitrogen trioxide; Pimelic acid; Phytic acid; galactaric acid; Uric acid; Triolein; Tricaprin; Malformin A1 (cyclo-D-Cys-D-Cys-L-Val-D-Leu-L-Ile); Malformin A2 (cyclo-D-Cys-D-Cys-L-Val-D-Leu-L-Val); Malformin A4 (cyclo-D-Cys-D-Cys-L-Val-D-Ile-L-Val); Malformin B1a (cyclo-D-Cys-D-Cys-L-Val-D-Leu-L-allo-Ile); Malformin B2 (cyclo-D-Cys-D-Cys-L-Val-D-Val-L-Leu); Malformin B3 (cyclo-D-Cys-D-Cys-L-Val-D-Ile-L-Leu); Malformin B4 (cyclo-D-Cys-D-Cys-L-Val-D-Ile-L-Ile); Malformin B5 (cyclo-D-Cys-D-Cys-L-Val-D-Val-L-Ile); Malformin C; Malformin B1B; Malformin A3 (cyclo-D-Cys-D-Cys-L-Val-D-Leu-L-Leu); Molybdän; Acetylxylan; Acetylated starch; Celluloseacetate; 3-amino-L-alanine; Urethane; Ethylenediamine; Aniline; Propionamide; (+)-kotanin; Hydroquinone; Inulin; Glycogen; γ-cyclodextrin; β-cyclodextrin; (R)-amygdalin; (R)-prunasin; Arbutin; Gentiobiose; Melezitose; Maltitol; Palatinose; β-methyl-D-xyloside; Salicin; Turanose; D-methyl lactate; D-ribono-1,4-lactone; Sebacic acid; Pyroglutamic acid; Octopamine; D-Galactono-1,4-lactone; β-methyl-D-glucoside; Maltotriose; Methyl pyruvate; Tyramine; L-lyxose; Ethanolamine; D-Asparagine (extracellular); D-Alanine; L-Homoserine; N-phthaloyl-L-glutamic acid; Ethylamine; Histamine; Phenylethylamine; Formamide; β-D-glucuronamide; Lactamide; N-Acetyl-D-glucosamine; N-acetyl-D-mannosamine; Adenosine; Guanine; Guanosine; Inosine; Parabanic acid; 2-aminopentanoic acid; 5-aminopentanoic acid; Nigragillin; Azanigerone B; Azanigerone C; Azanigerone D; Pyranonigrin A; Pyranonigrin J; Pyranonigrin I; Pyranonigrin H; Pyranonigrin E; Pyranonigrin G; Pyranonigrin K; trans-urocanic acid; Cystine; L-cysteic acid; TAN-1612; Starch.

Boundary reactions, extracellular, leaves the system: Arabinan; Xylan; Galactan; Maltodextrin; Pectin; γ-aminobutyric acid; 3-Guanidinopropionate; L-homoarginine; Guanidinoacetate; Zinc; Rhamnogalacturonan; quercetin 3-O-β-D-glucopyranoside; O-Phosphotyrosine; Naringenin; Monogalactosyl-diacylglycerol; Methylated galacturonate; Methanethiol; Monoacyl-choline; Hesperidin; hesperetin 7-O-β-D-glucoside; (−)-gallocatechin; Fe2+; Feruloylated arabinoxylan; D-Phenylalanine; Carbon monoxide; chlorogenic acid; Carboxylic acid; Cinnamoylated arabinoxylan; beta-1,4-Mannan; Arsenous acid; 1,2-alpha-mannobiose; Chitin; xyloglucan (beta-1,4-glucose backbone with alpha-6,1-Xylose); Phloroglucinol carboxylic acid; Phlorizin; Phloroglucinol; Phloretic acid; Triacetate lactone; nygerone A; Rubrofusarin B; Tetraacetic acid lactone; 1,3,6,8-Tetrahydroxynaphthalene; Fonsecin; Recycled fonsecinone C; Fonsecinone C; Recycled fonsecinone B; Fonsecinone B; Fonsecinone A; Aurasperone A; Asperrubrol; Asperpyrone C; Asperpyrone B; Ochratoxin alpha; Glycyrrhizinic acid; cyclo-(VVFF); Isethionic acid; Demethyl agglomerin F; Arsenic acid; alpha-Aminopropiononitrile; beta-D-Fructose; beta-D-Galactose; Heptanoate; 2-(β-D-glucopyranosyluronic acid)-D-glucuronic acid; Glycyrrhetinic acid; (E)-indol-3-ylacetaldoxime; 3-Indoleacetonitrile; cis-3-hydroxy-L-proline; trans-3-hydroxy-L-proline; 2,4-dihydroxy-3,5,6-trimethylbenzaldehyde.

Boundary reactions, extracellular, both ways: alpha-D-Glucose (extracellular); Water (extracellular); Oxygen (extracellular); Orthophosphate (extracellular); Sulfate (extracellular); Ammonium.

Boundary reactions, cytoplasm, leaves the system: A. niger biomass; beta-L-Arabinose.

Boundary reactions, cytoplasm, closed by default: Artificial metabolite. A group of small molecules found in the biomass; Artificial metabolite. The metabolites found in the biomass. Measured in grams; Cellwall (1 g dry cellwall); Deoxyribonucleic acid; Ribonucleic acid.

Boundary reactions, nucleus, closed by default: Protein.

Boundary reactions, mitochondria, closed by default: Deoxyribonucleic acid; Ribonucleic acid.